Organism: Testicularia cyperi. Proteins placed by automatic annotation (unreviewed entries).

Member: gluconokinase (EC 2.7.1.12). Genes: BCV70DRAFT_203349 (A0A317XEL6)
  D-gluconate + ATP = 6-phospho-D-gluconate + ADP + H(+) [RHEA:19433]

Pathway: D-gluconate degradation (carbohydrate acid metabolism) in Testicularia cyperi.
